UMP biosynthesis via de novo pathway in Salinimonas sediminis

Class: Pyrimidine metabolism. Proteins placed by automatic annotation (unreviewed entries).

Sub-pathway: (S)-dihydroorotate from bicarbonate
Step 1 of 3: carbamoyl-phosphate synthase (glutamine-hydrolyzing) (EC 6.3.5.5); glutaminase (EC 3.5.1.2). Genes: carA (D0Y50_06690, A0A346NSB5)
  hydrogencarbonate + L-glutamine + 2 ATP + H2O = carbamoyl phosphate + L-glutamate + 2 ADP + phosphate + 2 H(+) [RHEA:18633]
  L-glutamine + H2O = L-glutamate + NH4(+) [RHEA:15889]
Step 1 of 3: carbamoyl-phosphate synthase (glutamine-hydrolyzing) (EC 6.3.5.5); carbamoyl-phosphate synthase (ammonia) (EC 6.3.4.16). Genes: carB (D0Y50_06695, A0A346NKM8)
  hydrogencarbonate + L-glutamine + 2 ATP + H2O = carbamoyl phosphate + L-glutamate + 2 ADP + phosphate + 2 H(+) [RHEA:18633]
  hydrogencarbonate + NH4(+) + 2 ATP = carbamoyl phosphate + 2 ADP + phosphate + 2 H(+) [RHEA:18029]
Step 2 of 3: aspartate carbamoyltransferase (EC 2.1.3.2). Genes: D0Y50_01580 (A0A346NI18)
  carbamoyl phosphate + L-aspartate = N-carbamoyl-L-aspartate + phosphate + H(+) [RHEA:20013]

Sub-pathway: orotate from (S)-dihydroorotate (quinone route)
Step 1 of 1: dihydroorotate dehydrogenase (quinone) (EC 1.3.5.2). Genes: pyrD (D0Y50_09470, A0A346NM20)
  (S)-dihydroorotate + a quinone = orotate + a quinol [RHEA:30187]

Sub-pathway: UMP from orotate
Step 1 of 2: orotate phosphoribosyltransferase (EC 2.4.2.10). Genes: pyrE (D0Y50_00210, A0A346NHB8)
  orotidine 5'-phosphate + diphosphate = orotate + 5-phospho-alpha-D-ribose 1-diphosphate [RHEA:10380]
Step 2 of 2: orotidine-5'-phosphate decarboxylase (EC 4.1.1.23). Genes: pyrF (D0Y50_10690, A0A346NMM4)
  orotidine 5'-phosphate + H(+) = UMP + CO2 [RHEA:11596]
